# Pantothenate and CoA biosynthesis - Clavibacter michiganensis subsp. michiganensis
KEGG pathway cmi00770
Organism: Clavibacter michiganensis subsp. michiganensis (Prokaryotes > Bacteria > Actinomycetota > Clavibacter)
The steps and any description are KEGG's general ones. This genome's genes are matched to them by orthology.
Class: Metabolism > Metabolism of cofactors and vitamins

Pantothenate biosynthesis, valine/L-aspartate => pantothenate (module M00119, complete in this genome):
Step 1: L-Valine <=> 3-Methyl-2-oxobutanoic acid. L-Valine + 2-Oxoglutarate <=> 3-Methyl-2-oxobutanoic acid + L-Glutamate (R01214, EC 2.6.1.42). Catalysed by branched-chain amino acid aminotransferase: ilvE (CMM_1105).
Step 2: 3-Methyl-2-oxobutanoic acid => 2-Dehydropantoate. 5,10-Methylenetetrahydrofolate + 3-Methyl-2-oxobutanoic acid + H2O <=> Tetrahydrofolate + 2-Dehydropantoate (R01226, EC 2.1.2.11). Catalysed by 3-methyl-2-oxobutanoate hydroxymethyltransferase: panB (CMM_1633).
Step 3: 2-Dehydropantoate <=> (R)-Pantoate. (R)-Pantoate + NADP+ <=> 2-Dehydropantoate + NADPH + H+ (R02472, EC 1.1.1.169). Catalysed by 2-dehydropantoate 2-reductase: panE (CMM_0370), apbA (CMM_2145).
Step 4: New starting compound: L-Aspartate => beta-Alanine. L-Aspartate <=> beta-Alanine + CO2 (R00489, EC 4.1.1.11). Catalysed by aspartate 1-decarboxylase: panD (CMM_0532).
Step 5: (R)-Pantoate + beta-Alanine => Pantothenate. ATP + (R)-Pantoate + beta-Alanine <=> AMP + Diphosphate + Pantothenate (R02473, EC 6.3.2.1). Catalysed by pantoate--beta-alanine ligase: panC (CMM_0853).

Coenzyme A biosynthesis, pantothenate => CoA (module M00120, complete in this genome):
Step 1: Pantothenate => D-4'-Phosphopantothenate. ATP + Pantothenate <=> ADP + D-4'-Phosphopantothenate (R03018, EC 2.7.1.33). Catalysed by type I pantothenate kinase: coaA (CMM_2577).
Step 2: D-4'-Phosphopantothenate => (R)-4'-Phosphopantothenoyl-L-cysteine. CTP + D-4'-Phosphopantothenate + L-Cysteine <=> CMP + Diphosphate + (R)-4'-Phosphopantothenoyl-L-cysteine (R04231, EC 6.3.2.5). Catalysed by phosphopantothenoylcysteine decarboxylase / phosphopantothenate---cysteine ligase: dfpA (CMM_1778).
Step 3: (R)-4'-Phosphopantothenoyl-L-cysteine => Pantetheine 4'-phosphate. (R)-4'-Phosphopantothenoyl-L-cysteine <=> Pantetheine 4'-phosphate + CO2 (R03269, EC 4.1.1.36). Catalysed by phosphopantothenoylcysteine decarboxylase / phosphopantothenate---cysteine ligase: dfpA.
Step 4: Pantetheine 4'-phosphate <=> Dephospho-CoA. ATP + Pantetheine 4'-phosphate <=> Diphosphate + Dephospho-CoA (R03035, EC 2.7.7.3). Catalysed by pantetheine-phosphate adenylyltransferase: coaD (CMM_1355).
Step 5: Dephospho-CoA => CoA. ATP + Dephospho-CoA <=> ADP + CoA (R00130, EC 2.7.1.24). Catalysed by dephospho-CoA kinase: coaE (CMM_1751).

Further reactions:
* 3-Aminopropanal => beta-Alanine. 3-Aminopropanal + NAD+ + H2O <=> beta-Alanine + NADH + H+ (R00904, EC 1.2.1.3). Catalysed by aldehyde dehydrogenase (NAD+): CMM_0269.
* CoA + Apo-[acyl-carrier protein] => Acyl-carrier protein + Adenosine 3',5'-bisphosphate. CoA + Apo-[acyl-carrier protein] <=> Adenosine 3',5'-bisphosphate + Acyl-carrier protein (R01625, EC 2.7.8.7, 2.7.8.-). Catalysed by holo-[acyl-carrier protein] synthase: acpS (CMM_2575); 4'-phosphopantetheinyl transferase: CMM_0622.
* Pyruvate => (S)-2-Acetolactate. (S)-2-Acetolactate + CO2 <=> 2 Pyruvate (R00226, EC 2.2.1.6). Catalysed by acetolactate synthase I/II/III large subunit: ilvG (CMM_0682), ilvB (CMM_1094); acetolactate synthase I/III small subunit: ilvH (CMM_1095).
* (S)-2-Acetolactate => (R)-2,3-Dihydroxy-3-methylbutanoate. (R)-2,3-Dihydroxy-3-methylbutanoate + NADP+ <=> (S)-2-Acetolactate + NADPH + H+ (R04439, EC 1.1.1.86). Catalysed by ketol-acid reductoisomerase: ilvC (CMM_1096).
* (R)-2,3-Dihydroxy-3-methylbutanoate => 3-Methyl-2-oxobutanoic acid. (R)-2,3-Dihydroxy-3-methylbutanoate <=> 3-Methyl-2-oxobutanoic acid + H2O (R04441, EC 4.2.1.9). Catalysed by dihydroxy-acid dehydratase: ilvD (CMM_1093).
* Pantetheine => Pantetheine 4'-phosphate. ATP + Pantetheine <=> ADP + Pantetheine 4'-phosphate (R02971, EC 2.7.1.33). Catalysed by type I pantothenate kinase: coaA.
* N-((R)-Pantothenoyl)-L-cysteine => (R)-4'-Phosphopantothenoyl-L-cysteine. ATP + N-((R)-Pantothenoyl)-L-cysteine <=> ADP + (R)-4'-Phosphopantothenoyl-L-cysteine (R04391, EC 2.7.1.33). Catalysed by type I pantothenate kinase: coaA.

Modules complete in this genome:
* Valine/isoleucine biosynthesis, pyruvate => valine / 2-oxobutanoate => isoleucine (M00019)
* Pantothenate biosynthesis, valine/L-aspartate => pantothenate (M00119)
* Coenzyme A biosynthesis, pantothenate => CoA (M00120)
